Organism: Olea europaea
Source: MapMan bin assignment (PLAZA 5.0)

Genes assigned to this bin (1):
- Oeu064221.1

MapMan bin: Chromatin organisation > nucleosome remodeling > SWI/SNF chromatin remodeling complexes > plant-specific components > component LFR
Identifier: 12.4.1.3.1
Parent bin: Chromatin organisation > nucleosome remodeling > SWI/SNF chromatin remodeling complexes > plant-specific components
